NAD(+) biosynthesis in Phorcysia thermohydrogeniphila

Class: Cofactor biosynthesis. Proteins placed by automatic annotation (unreviewed entries).

Sub-pathway: iminoaspartate from L-aspartate (oxidase route)
Step 1 of 1: L-aspartate oxidase (EC 1.4.3.16). Genes: CLV27_0518 (A0A4R1GF68)
  L-aspartate + O2 = iminosuccinate + H2O2 [RHEA:25876]

Sub-pathway: nicotinate D-ribonucleotide from nicotinate
Step 1 of 1: nicotinate phosphoribosyltransferase (EC 6.3.4.21). Genes: CLV27_1550 (A0A4R1GH14)
  5-phospho-alpha-D-ribose 1-diphosphate + nicotinate + ATP + H2O = nicotinate beta-D-ribonucleotide + ADP + phosphate + diphosphate [RHEA:36163]

Sub-pathway: quinolinate from iminoaspartate
Step 1 of 1: quinolinate synthase (EC 2.5.1.72). Genes: nadA (CLV27_1579, A0A4R1G4I6)
  iminosuccinate + dihydroxyacetone phosphate = quinolinate + phosphate + 2 H2O + H(+) [RHEA:25888]

Sub-pathway: nicotinate D-ribonucleotide from quinolinate
Step 1 of 1: nicotinate-nucleotide diphosphorylase (carboxylating) (EC 2.4.2.19). Genes: CLV27_0468 (A0A4R1GQ68)
  nicotinate beta-D-ribonucleotide + CO2 + diphosphate = quinolinate + 5-phospho-alpha-D-ribose 1-diphosphate + 2 H(+) [RHEA:12733]

Sub-pathway: deamido-NAD(+) from nicotinate D-ribonucleotide
Step 1 of 1: nicotinate-nucleotide adenylyltransferase (EC 2.7.7.18). Genes: nadD (CLV27_1334, A0A4R1G7G5)
  nicotinate beta-D-ribonucleotide + ATP + H(+) = deamido-NAD(+) + diphosphate [RHEA:22860]

Sub-pathway: NAD(+) from deamido-NAD(+) (ammonia route)
Step 1 of 1: NAD(+) synthase (EC 6.3.1.5). Genes: nadE (CLV27_0855, A0A4R1GAZ0)
  deamido-NAD(+) + NH4(+) + ATP = AMP + diphosphate + NAD(+) + H(+) [RHEA:21188]
